A KEGG organism pathway
Organism: Pedobacter paludisoli MW01-1-1 (Prokaryotes > Bacteria > Bacteroidota > Sphingobacteriales)
Projected from a reference pathway through KEGG orthologs, so not all of it need apply to this organism.
Only part of this genome's gene assignments is listed here.

Reactions:
L-Glutamine => Carbamoyl phosphate. 2 ATP + L-Glutamine + HCO3- + H2O <=> 2 ADP + Orthophosphate + L-Glutamate + Carbamoyl phosphate (R00575, EC 6.3.5.5). Catalysed by carbamoyl-phosphate synthase large subunit: carB (ACJVDK_15410); carbamoyl-phosphate synthase small subunit: carA (ACJVDK_18185).
Orotate + 5-Phospho-alpha-D-ribose 1-diphosphate <=> Orotidine 5'-phosphate. Orotidine 5'-phosphate + Diphosphate <=> Orotate + 5-Phospho-alpha-D-ribose 1-diphosphate (R01870, EC 2.4.2.10). Catalysed by orotate phosphoribosyltransferase: pyrE (ACJVDK_06370).
dCTP => dUTP. dCTP + H2O <=> dUTP + Ammonia (R02325, EC 3.5.4.13). Catalysed by dCTP deaminase: dcd (ACJVDK_15170).

The pathway described above: Pyrimidine metabolism - Pedobacter paludisoli MW01-1-1
KEGG pathway pedm00240
Class: Metabolism > Nucleotide metabolism
